Sphingolipid metabolism in Talaromyces marneffei ATCC 18224

Class: Lipid metabolism. Proteins placed by automatic annotation (unreviewed entries).

Member: sphingolipid 4-desaturase (EC 1.14.19.17). Genes: PMAA_027370 (B6Q1N2)
  an N-acylsphinganine + 2 Fe(II)-[cytochrome b5] + O2 + 2 H(+) = an N-acylsphing-4-enine + 2 Fe(III)-[cytochrome b5] + 2 H2O [RHEA:46544]
Other members. Genes: PMAA_087640 (B6QDF8), PMAA_083140 (B6QFS4)
